A KEGG organism pathway
Organism: Cebus imitator (Panamanian white-faced capuchin) (Eukaryotes > Animals > Mammals > Primates)
The steps and any description are KEGG's general ones. This genome's genes are matched to them by orthology.

## Interactions and regulation (reference wiring, genes placed by orthology)
* Key: -> activation, -| inhibition, => induced expression, =| repressed expression, --- binding, -+- dissociation, ..> indirect effect, -/- lost interaction, ... state change.
* CREBBP/EP300 --- HIF1A/EPAS1
* HIF1A/EPAS1 => SLC2A1; VEGFA; TGFB1/TGFB2/TGFB3; PDGFB; TGFA
* EGLN2/EGLN1/EGLN3 -> HIF1A/EPAS1
* ARNT/ARNT2 --- HIF1A/EPAS1
* HGF -> MET
* MET -> GAB1 (phosphorylation)
* MET -> GRB2
* GRB2 -> SOS2/SOS1
* GAB1 -> PIK3CD group (PIK3CD, PIK3CA, PIK3CB, PIK3R2, PIK3R1, PIK3R3); CRKL/CRK; PTPN11; GRB2
* PTPN11 ..> MAPK1/MAPK3
* MAPK1/MAPK3 -> ETS1; JUN (phosphorylation)
* CRKL/CRK -> RAPGEF1
* RAPGEF1 -> RAP1A/RAP1B
* PIK3CD group ..> AKT2/AKT1/AKT3
* AKT2/AKT1/AKT3 -| BAD
* BRAF/RAF1/ARAF -> MAP2K2/108282680 [MAP2K1] (phosphorylation)
* MAP2K2/108282680 [MAP2K1] -> MAPK1/MAPK3 (phosphorylation)
* RAC1/108303482 [RAC1] -> PAK1 group (PAK1, PAK2, PAK3, PAK4, PAK5, 108306138 [PAK6])
* 108296617 [CDC42]/108317207 [CDC42] -> PAK1 group
* Fumarate -| EGLN2/EGLN1/EGLN3

## Genes
* PIK3CD (108286022): phosphatidylinositol 4,5-bisphosphate 3-kinase catalytic subunit delta isoform isoform X1 [K00922; EC 2.7.1.153]
* PIK3CA (108287732): phosphatidylinositol 4,5-bisphosphate 3-kinase catalytic subunit alpha isoform [K00922; EC 2.7.1.153]
* PIK3CB (108300786): phosphatidylinositol 4,5-bisphosphate 3-kinase catalytic subunit beta isoform isoform X1 [K00922; EC 2.7.1.153]
* FH (108306959): fumarate hydratase, mitochondrial [K01679; EC 4.2.1.2]
* BAD (108310302): bcl2-associated agonist of cell death isoform X1 [K02158]
* PIK3R2 (108284538): phosphatidylinositol 3-kinase regulatory subunit beta [K02649]
* PIK3R1 (108295514): phosphatidylinositol 3-kinase regulatory subunit alpha isoform X1 [K02649]
* PIK3R3 (108312772): phosphatidylinositol 3-kinase regulatory subunit gamma isoform X1 [K02649]
* ETS1 (108300675): C-ets-1 [K02678]
* HRAS (108288791): GTPase HRas isoform X1 [K02833]
* SOS2 (108287976): son of sevenless homolog 2 isoform X1 [K03099]
* SOS1 (108293763): son of sevenless homolog 1 [K03099]
* RBX1 (108290508): E3 ubiquitin-protein ligase RBX1 [K03868; EC 2.3.2.32]
* CUL2 (108309183): cullin-2 [K03870]
* VHL (108284664): von Hippel-Lindau disease tumor suppressor [K03871]
* 108288059: elongin-C-like [K03872]
* 108293510: elongin-C [K03872]
* ELOC (108299555): elongin-C isoform X1 [K03872]
* 108305873: elongin-C-like [K03872]
* 108308810: elongin-C-like [K03872]
* 108315619: elongin-C-like [K03872]
* 108317351: elongin-C-like [K03872]
* ELOB (108290962): elongin-B [K03873]
* 108297014: elongin-B-like [K03873]
* 108301646: elongin-B-like [K03873]
* 108302558: elongin-B-like [K03873]
* 108304129: elongin-B-like [K03873]
* RAP1A (108301226): ras-related protein Rap-1A [K04353]
* GRB2 (108309416): growth factor receptor-bound protein 2 [K04364]
* BRAF (108283419): serine/threonine-protein kinase B-raf isoform X1 [K04365; EC 2.7.11.1]
* RAF1 (108284634): RAF proto-oncogene serine/threonine-protein kinase isoform X1 [K04366; EC 2.7.11.1]
* 108282680: dual specificity mitogen-activated protein kinase kinase 1-like [K04368; EC 2.7.12.2]
* MAP2K2 (108288453): dual specificity mitogen-activated protein kinase kinase 2 [K04369; EC 2.7.12.2]
* MAPK1 (108296197): mitogen-activated protein kinase 1 [K04371; EC 2.7.11.24]
* MAPK3 (108296669): mitogen-activated protein kinase 3 [K04371; EC 2.7.11.24]
* 108303482: ras-related C3 botulinum toxin substrate 1-like [K04392]
* RAC1 (108307873): ras-related C3 botulinum toxin substrate 1 [K04392]
* 108296617: cell division control protein 42 homolog [K04393]
* 108317207: cell division control protein 42 homolog [K04393]
* PAK1 (108307420): serine/threonine-protein kinase PAK 1 isoform X1 [K04409; EC 2.7.11.1]
* PAK2 (108300154): serine/threonine-protein kinase PAK 2 [K04410; EC 2.7.11.1]
* CRKL (108296215): crk-like protein [K04438]
* CRK (108313339): adapter molecule crk isoform X1 [K04438]
* JUN (108314896): transcription factor AP-1 [K04448]
* AKT2 (108285792): RAC-beta serine/threonine-protein kinase isoform X1 [K04456; EC 2.7.11.1]
* AKT1 (108287186): RAC-alpha serine/threonine-protein kinase [K04456; EC 2.7.11.1]
* AKT3 (108306856): RAC-gamma serine/threonine-protein kinase isoform X1 [K04456; EC 2.7.11.1]
* CREBBP (108286559): CREB-binding protein isoform X1 [K04498; EC 2.3.1.48]
* EP300 (108290506): histone acetyltransferase p300 isoform X1 [K04498; EC 2.3.1.48]
* MET (108308984): hepatocyte growth factor receptor isoform X1 [K05099; EC 2.7.10.1]
* VEGFA (108317142): vascular endothelial growth factor A isoform X1 [K05448]
* HGF (108300342): hepatocyte growth factor isoform X2 [K05460]
* PAK3 (108285158): serine/threonine-protein kinase PAK 3 isoform X1 [K05733; EC 2.7.11.1]
* PAK4 (108287866): serine/threonine-protein kinase PAK 4 isoform X1 [K05734; EC 2.7.11.1]
* 108306138: serine/threonine-protein kinase PAK 6 [K05735; EC 2.7.11.1]
* PAK5 (108300962): serine/threonine-protein kinase PAK 5 [K05736; EC 2.7.11.1]
* RAPGEF1 (108282973): rap guanine nucleotide exchange factor 1 isoform X1 [K06277]
* CDKN1A (108299987): cyclin-dependent kinase inhibitor 1 [K06625]
* PTPN11 (108314188): tyrosine-protein phosphatase non-receptor type 11 isoform X1 [K07293; EC 3.1.3.48]
* SLC2A1 (108313370): solute carrier family 2, facilitated glucose transporter member 1 [K07299]
* KRAS (108300272): GTPase KRas isoform X2 [K07827]
* 108289201: GTPase NRas-like [K07828]
* NRAS (108301162): GTPase NRas isoform X2 [K07828]
* RAP1B (108300232): ras-related protein Rap-1b [K07836]
* HIF1A (108308213): hypoxia-inducible factor 1-alpha isoform X1 [K08268]
* TGFA (108299641): protransforming growth factor alpha isoform X1 [K08774]
* ARAF (108295532): serine/threonine-protein kinase A-Raf isoform X1 [K08845; EC 2.7.11.1]
* EPAS1 (108292081): hypoxia-inducible factor 2 alpha [K09095]
* ARNT (108316464): aryl hydrocarbon receptor nuclear translocator isoform X1 [K09097]
* TFE3 (108298369): transcription factor E3 isoform X1 [K09105]
* EGLN2 (108285771): prolyl hydroxylase EGLN2 isoform X1 [K09592; EC 1.14.11.29]
* EGLN1 (108302803): egl nine homolog 1 isoform X1 [K09592; EC 1.14.11.29]
* EGLN3 (108303031): prolyl hydroxylase EGLN3 isoform X1 [K09592; EC 1.14.11.29]
* GAB1 (108308590): GRB2-associated-binding protein 1 isoform X2 [K09593]
* FLCN (108295288): folliculin [K09594]
* PRCC (108290255): proline-rich protein PRCC [K13105]
* TGFB1 (108285710): transforming growth factor beta-1 proprotein [K13375]
* TGFB2 (108302657): transforming growth factor beta-2 proprotein isoform X1 [K13376]
* TGFB3 (108304431): transforming growth factor beta-3 proprotein isoform X1 [K13377]
* ARNT2 (108289673): aryl hydrocarbon receptor nuclear translocator 2 isoform X1 [K15589]
* PDGFB (108315299): platelet-derived growth factor subunit B isoform X1 [K17386]

This pathway is Renal cell carcinoma - Cebus imitator (Panamanian white-faced capuchin).
KEGG pathway cimi05211
Class: Human Diseases > Cancer: specific types
